Lyngbya_sp__PCC_8106_net_KBase_model (jackmeersman/ComputationalBiologyResearch): Glycine, serine and threonine metabolism
Organism: Lyngbya sp. PCC 8106
18 reactions and 28 genes.
The model file names no subsystems; reactions are grouped by the subsystem or pathway that their identifiers have in BiGG, VMH, KEGG or MetaCyc, so a group may be only a fragment of its pathway.

- ATP + L-Aspartate <-> ADP + 4-Phospho-L-aspartate in the cytosol_0. ATP:L-aspartate 4-phosphotransferase (EC 2.7.2.4), encoded by ((kb|g.761.peg.4441)) or ((kb|g.761.peg.618)).
- NADPH + H+ + 4-Phospho-L-aspartate -> NADP + Phosphate + L-Aspartate4-semialdehyde in the cytosol_0. L-Aspartate-4-semialdehyde:NADP+ oxidoreductase (phosphorylating) (EC 1.2.1.11), encoded by ((kb|g.761.peg.6030)) or ((kb|g.761.peg.6030)).
- NAD + L-Homoserine <-> NADH + H+ + L-Aspartate4-semialdehyde in the cytosol_0. L-Homoserine:NAD+ oxidoreductase (EC 1.1.1.3), encoded by ((kb|g.761.peg.1987)) or ((kb|g.761.peg.1987)).
- NADP + L-Homoserine <-> NADPH + H+ + L-Aspartate4-semialdehyde in the cytosol_0. L-Homoserine:NADP+ oxidoreductase (EC 1.1.1.3), encoded by ((kb|g.761.peg.1987)) or ((kb|g.761.peg.1987)).
- H2O + O2 + Glycine -> NH3 + H2O2 + Glyoxalate in the cytosol_0. glycine oxygen oxidoreductase deaminating (EC 1.4.3.19, 1.4.3.2, 1.4.3.3), encoded by kb|g.761.peg.3536.
- ATP + L-Homoserine <-> ADP + H+ + O-Phospho-L-homoserine in the cytosol_0. ATP:L-homoserine O-phosphotransferase (EC 2.7.1.39), encoded by kb|g.761.peg.5332.
- H2O + O-Phospho-L-homoserine -> Phosphate + L-Threonine in the cytosol_0. O phospho L homoserine phosphate lyase adding waterL threonine forming (EC 4.2.3.1, 4.2.99.2), encoded by kb|g.761.peg.2855 or kb|g.761.peg.1246.
- L-Threonine -> NH3 + 2-Oxobutyrate in the cytosol_0. L threonine ammonia lyase 2 oxobutanoate forming (EC 4.3.1.19), encoded by kb|g.761.peg.5641.
- Glycine + L-Arginine <-> Ornithine + Glycocyamine in the cytosol_0. L-Arginine:glycine amidinotransferase (EC 2.1.4.1), encoded by kb|g.761.peg.572 or kb|g.761.peg.435 or kb|g.761.peg.2026 or kb|g.761.peg.587.
- NADP + Choline <-> NADPH + H+ + Betaine aldehyde in the cytosol_0. rxn12191 (EC 1.1.1.-, 1.1.1.1), encoded by kb|g.761.peg.2170 or kb|g.761.peg.1082.
- NAD + Choline <-> NADH + H+ + Betaine aldehyde in the cytosol_0. choline dehydrogenase (EC 1.1.1.1), encoded by kb|g.761.peg.1082 or kb|g.761.peg.2170.
- Glycerate + ATP -> ADP + 3-Phosphoglycerate + H+ in the cytosol_0. ATP:(R)-glycerate 3-phosphotransferase (EC 2.7.1.31), encoded by unknown gene.
- NAD + 3-Phosphoglycerate <-> NADH + H+ + 3-Phosphonooxypyruvate in the cytosol_0. 3-Phospho-D-glycerate:NAD+ 2-oxidoreductase (EC 1.1.1.95), encoded by kb|g.761.peg.3650 or kb|g.761.peg.4591.
- NAD + Dihydrolipolprotein <-> NADH + H+ + Lipoylprotein in the cytosol_0. dihydrolipoylprotein:NAD+ oxidoreductase (EC 1.8.1.4), encoded by ((kb|g.761.peg.5617)) or ((kb|g.761.peg.189) and (kb|g.761.peg.23)) or ((kb|g.761.peg.189)).
- Glycine + H+ + Lipoylprotein -> CO2 + S-Aminomethyldihydrolipoylprotein in the cytosol_0. glycine lipoylprotein oxidoreductase decarboxylating and acceptor aminomethylating (EC 1.4.4.2), encoded by kb|g.761.peg.23.
- Tetrahydrofolate + S-Aminomethyldihydrolipoylprotein -> NH3 + 5-10-Methylenetetrahydrofolate + Dihydrolipolprotein in the cytosol_0. S aminomethyldihydrolipoylprotein 6S tetrahydrofolate aminomethyltransferase ammonia forming (EC 2.1.2.10), encoded by ((kb|g.761.peg.189) and (kb|g.761.peg.4846)) or ((kb|g.761.peg.5303)).
- H2O + Glycine + 5-10-Methylenetetrahydrofolate <-> L-Serine + Tetrahydrofolate in the cytosol_0. 5,10-Methylenetetrahydrofolate:glycine hydroxymethyltransferase (EC 2.1.2.1), encoded by kb|g.761.peg.4459.
- L-Serine + Indoleglycerol phosphate -> H2O + L-Tryptophan + Glyceraldehyde3-phosphate in the cytosol_0. L serine hydro lyase adding 1 C indol 3 ylglycerol 3 phosphate L tryptophan and glyceraldehyde 3 phosphate forming (EC 4.2.1.20), encoded by ((kb|g.761.peg.3601 or kb|g.761.peg.845) and (kb|g.761.peg.258 or kb|g.761.peg.1417)) or ((kb|g.761.peg.609)).